Organism: Actinopolyspora alba. Proteins placed by automatic annotation (unreviewed entries).

Other members. Genes: SAMN04487819_11061 (A0A1I1Z4W2)

Pathway: dTDP-L-rhamnose biosynthesis (carbohydrate biosynthesis) in Actinopolyspora alba.
